Biotin biosynthesis in Flavobacterium johnsoniae UW101

Class: Cofactor biosynthesis. Proteins placed by automatic annotation (unreviewed entries).

Sub-pathway: 7,8-diaminononanoate from 8-amino-7-oxononanoate (SAM route)
Step 1 of 1: adenosylmethionine--8-amino-7-oxononanoate transaminase (EC 2.6.1.62). Genes: bioA (Fjoh_0810, A5FLS6)
  (8S)-8-amino-7-oxononanoate + S-adenosyl-L-methionine = S-adenosyl-4-methylsulfanyl-2-oxobutanoate + (7R,8S)-7,8-diammoniononanoate [RHEA:16861]

Sub-pathway: biotin from 7,8-diaminononanoate
Step 1 of 2: dethiobiotin synthase (EC 6.3.3.3). Genes: bioD (Fjoh_0811, A5FLS7)
  (7R,8S)-7,8-diammoniononanoate + CO2 + ATP = (4R,5S)-dethiobiotin + ADP + phosphate + 3 H(+) [RHEA:15805]
